S Phase

Organism: Canis familiaris
Source: Reactome R-CFA-69242

Inferred computationally, by protein orthology, from the curated human pathway; names of forms and residue numbers follow that pathway's proteins.

Parent pathway: Cell Cycle, Mitotic
Contains the pathways:
- Cyclin A:Cdk2-associated events at S phase entry
- Synthesis of DNA
- Ubiquitin-dependent degradation of Cyclin D
- Establishment of Sister Chromatid Cohesion

Genes (sub-pathways included) (125): A0A8I3NUE4, A0A8I3P1G9, A0A8I3P6M7, A0A8I3PFZ3, A0A8I3PJW0, A0A8I3PSC0, ADRM1, ANAPC1, ANAPC10, ANAPC11, ANAPC15, ANAPC16, ANAPC4, ANAPC5, ANAPC7, CABLES1, CCNA1, CCNA2, CCND1, CCNE1, CCNE2, CDC16, CDC25A, CDC25B, CDC26, CDC27, CDC6, CDCA5, CDK2, CDK4, CDKN1A, CDKN1B, CDT1, CKS1B, CUL1, DNA2, ESCO1, ESCO2, FEN1, FZR1, GFRA3, GINS1, GINS2, GINS3, GINS4, GMNN, LIG1, LOC100686569, LOC119876769, MCM2, MCM3, MCM4, MCM5, MCM6, MCM7, MCM8, ORC1, ORC2, ORC3, ORC4, ORC5, ORC6, PCNA, PDS5A, PDS5B, POLA1, POLA2, POLD2, POLD3, POLD4, POLE, POLE2, POLE3, POLE4, PRIM1, PRIM2, PSMA1, PSMA2, PSMA3, PSMA4, PSMA5, PSMA7, PSMB1, PSMB2, PSMB3, PSMB5, PSMB6, PSMB7, PSMC1, PSMC2, PSMC3, PSMC4, PSMC5, PSMC6, PSMD1, PSMD11, PSMD12, PSMD13, PSMD2, PSMD3, PSMD6, PSMD7, PSMD8, RAD21, RB1, RBX1, RFC1, RFC2, RFC3, RFC4, RFC5, RPA1, RPA2, RPA3, RPS27A, SMC1A, STAG1, STAG2, TMEM210, UBA52, UBE2C, UBE2E1, UBE2S, WAPL, WEE1